Peptidoglycan biosynthesis in Sphingomonas gei

Class: Cell wall biogenesis. Proteins placed by automatic annotation (unreviewed entries).

Member: D-alanine--D-alanine ligase (EC 6.3.2.4). Genes: ddl (E5A73_00165, A0A4V3QZU4)
  2 D-alanine + ATP = D-alanyl-D-alanine + ADP + phosphate + H(+) [RHEA:11224]
Member: UDP-N-acetylmuramate dehydrogenase (EC 1.3.1.98). Genes: murB (E5A73_00160, A0A4S1XHG2)
  UDP-N-acetyl-alpha-D-muramate + NADP(+) = UDP-N-acetyl-3-O-(1-carboxyvinyl)-alpha-D-glucosamine + NADPH + H(+) [RHEA:12248]
Member: glutamate racemase (EC 5.1.1.3). Genes: murI (E5A73_11205, A0A4S1XEQ2)
  L-glutamate = D-glutamate [RHEA:12813]
Member: UDP-N-acetylmuramoyl-L-alanine--D-glutamate ligase (EC 6.3.2.9). Genes: murD (E5A73_00135, A0A4S1XK92)
  UDP-N-acetyl-alpha-D-muramoyl-L-alanine + D-glutamate + ATP = UDP-N-acetyl-alpha-D-muramoyl-L-alanyl-D-glutamate + ADP + phosphate + H(+) [RHEA:16429]
Member: UDP-N-acetylglucosamine 1-carboxyvinyltransferase (EC 2.5.1.7). Genes: murA (E5A73_06385, A0A4S1XGB6)
  phosphoenolpyruvate + UDP-N-acetyl-alpha-D-glucosamine = UDP-N-acetyl-3-O-(1-carboxyvinyl)-alpha-D-glucosamine + phosphate [RHEA:18681]
Member: UDP-N-acetylmuramate--L-alanine ligase (EC 6.3.2.8). Genes: murC (E5A73_00150, A0A4S1XG56)
  UDP-N-acetyl-alpha-D-muramate + L-alanine + ATP = UDP-N-acetyl-alpha-D-muramoyl-L-alanine + ADP + phosphate + H(+) [RHEA:23372]
Member: UDP-N-acetylmuramoyl-L-alanyl-D-glutamate--2,6-diaminopimelate ligase (EC 6.3.2.13). Genes: murE (E5A73_00120, A0A4S1XIE9)
  UDP-N-acetyl-alpha-D-muramoyl-L-alanyl-D-glutamate + meso-2,6-diaminopimelate + ATP = UDP-N-acetyl-alpha-D-muramoyl-L-alanyl-gamma-D-glutamyl-meso-2,6-diaminopimelate + ADP + phosphate + H(+) [RHEA:23676]
Member: peptidoglycan glycosyltransferase (EC 2.4.99.28). Genes: E5A73_12990 (A0A4S1X997), mtgA (E5A73_16020, A0A4S1XAP0), E5A73_10595 (A0A4S1XCE8), E5A73_11500 (A0A4S1XCT6), pbpC (E5A73_04420, A0A4S1XGU3), rodA (E5A73_00635, A0A4S1XI77)
  [GlcNAc-(1->4)-Mur2Ac(oyl-L-Ala-gamma-D-Glu-L-Lys-D-Ala-D-Ala)](n)-di-trans,octa-cis-undecaprenyl diphosphate + beta-D-GlcNAc-(1->4)-Mur2Ac(oyl-L-Ala-gamma-D-Glu-L-Lys-D-Ala-D-Ala)-di-trans,octa-cis-undecaprenyl diphosphate = [GlcNAc-(1->4)-Mur2Ac(oyl-L-Ala-gamma-D-Glu-L-Lys-D-Ala-D-Ala)](n+1)-di-trans,octa-cis-undecaprenyl diphosphate + di-trans,octa-cis-undecaprenyl diphosphate + H(+) [RHEA:23708]
Member: UDP-N-acetylmuramoyl-tripeptide--D-alanyl-D-alanine ligase (EC 6.3.2.10). Genes: murF (E5A73_00125, A0A4S1XG54)
  D-alanyl-D-alanine + UDP-N-acetyl-alpha-D-muramoyl-L-alanyl-gamma-D-glutamyl-meso-2,6-diaminopimelate + ATP = UDP-N-acetyl-alpha-D-muramoyl-L-alanyl-gamma-D-glutamyl-meso-2,6-diaminopimeloyl-D-alanyl-D-alanine + ADP + phosphate + H(+) [RHEA:28374]
Member: phospho-N-acetylmuramoyl-pentapeptide-transferase (EC 2.7.8.13). Genes: mraY (E5A73_00130, A0A4S1XHR2)
  UDP-N-acetyl-alpha-D-muramoyl-L-alanyl-gamma-D-glutamyl-meso-2,6-diaminopimeloyl-D-alanyl-D-alanine + di-trans,octa-cis-undecaprenyl phosphate = di-trans,octa-cis-undecaprenyl diphospho-N-acetyl-alpha-D-muramoyl-L-alanyl-D-glutamyl-meso-2,6-diaminopimeloyl-D-alanyl-D-alanine + UMP [RHEA:28386]
Member: undecaprenyldiphospho-muramoylpentapeptide beta-N-acetylglucosaminyltransferase (EC 2.4.1.227). Genes: murG (E5A73_00145, A0A4S1XHP8)
  di-trans,octa-cis-undecaprenyl diphospho-N-acetyl-alpha-D-muramoyl-L-alanyl-D-glutamyl-meso-2,6-diaminopimeloyl-D-alanyl-D-alanine + UDP-N-acetyl-alpha-D-glucosamine = di-trans,octa-cis-undecaprenyl diphospho-[N-acetyl-alpha-D-glucosaminyl-(1->4)]-N-acetyl-alpha-D-muramoyl-L-alanyl-D-glutamyl-meso-2,6-diaminopimeloyl-D-alanyl-D-alanine + UDP + H(+) [RHEA:31227]
Other members. Genes: murJ (E5A73_18560, A0A4S1X388), E5A73_16790 (A0A4S1X8Q3), E5A73_09310 (A0A4S1XF55), E5A73_02400 (A0A4S1XH72), E5A73_00620 (A0A4S1XHZ3), E5A73_02200 (A0A4S1XIJ7)
